A KEGG organism pathway
Organism: Pseudomonas chlororaphis PA23 (Prokaryotes > Bacteria > other Gammaproteobacteria > Pseudomonas)
The steps and any description are KEGG's general ones. This genome's genes are matched to them by orthology.

## Reactions
- L-4-Hydroxyphenylglycine + L-Arginine + L-Serine => Nocardicin G. 5 ATP + 3 L-4-Hydroxyphenylglycine + L-Arginine + L-Serine + H2O <=> 5 AMP + 5 Diphosphate + Nocardicin G + L-4-Hydroxyphenylglycyl-L-arginine (R10880). Catalysed by MbtH protein: EY04_21180.
- L-Aspartate => 4-Phospho-L-aspartate. ATP + L-Aspartate <=> ADP + 4-Phospho-L-aspartate (R00480, EC 2.7.2.4). Catalysed by aspartate kinase: EY04_22850.
- Sulfate => Adenylyl sulfate. ATP + Sulfate <=> Diphosphate + Adenylyl sulfate (R00529, EC 2.7.7.4). Catalysed by bifunctional enzyme CysN/CysC: EY04_04080; sulfate adenylyltransferase subunit 2: EY04_04075.
- Pyruvate + L-Aspartate 4-semialdehyde => (2S,4S)-4-Hydroxy-2,3,4,5-tetrahydrodipicolinate. L-Aspartate 4-semialdehyde + Pyruvate <=> (2S,4S)-4-Hydroxy-2,3,4,5-tetrahydrodipicolinate + H2O (R10147, EC 4.3.3.7). Catalysed by 4-hydroxy-tetrahydrodipicolinate synthase: EY04_06260, EY04_06555.
- (2S,4S)-4-Hydroxy-2,3,4,5-tetrahydrodipicolinate => 2,3,4,5-Tetrahydrodipicolinate. 2,3,4,5-Tetrahydrodipicolinate + NAD+ + H2O <=> (2S,4S)-4-Hydroxy-2,3,4,5-tetrahydrodipicolinate + NADH + H+ (R04198, EC 1.17.1.8). Catalysed by 4-hydroxy-tetrahydrodipicolinate reductase: EY04_03495.
- (2S,4S)-4-Hydroxy-2,3,4,5-tetrahydrodipicolinate => 2,3,4,5-Tetrahydrodipicolinate. 2,3,4,5-Tetrahydrodipicolinate + NADP+ + H2O <=> (2S,4S)-4-Hydroxy-2,3,4,5-tetrahydrodipicolinate + NADPH + H+ (R04199, EC 1.17.1.8). Catalysed by 4-hydroxy-tetrahydrodipicolinate reductase: EY04_03495.
- Tabtoxinine-beta-lactam => N1-Acetyl-tabtoxinine-beta-lactam. Acetyl-CoA + Tabtoxinine-beta-lactam <=> CoA + N1-Acetyl-tabtoxinine-beta-lactam (R10893, EC 2.3.1.-). Catalysed by acetyltransferase: EY04_02475.

## Other genes on the map
- EY04_09700: aspartate-semialdehyde dehydrogenase [K00133; EC 1.2.1.11]

Name of this pathway: Monobactam biosynthesis - Pseudomonas chlororaphis PA23
KEGG pathway pch00261
Class: Metabolism > Biosynthesis of other secondary metabolites
